# beta-Alanine metabolism - Sodalis glossinidius
KEGG pathway sgl00410
Organism: Sodalis glossinidius (Prokaryotes > Bacteria > Enterobacteria > Sodalis)
Derived from the reference map by orthology, which does not show that the pathway is active here.
Class: Metabolism > Metabolism of other amino acids

Reactions:
beta-Alanine => Pantothenate. ATP + (R)-Pantoate + beta-Alanine <=> AMP + Diphosphate + Pantothenate (R02473, EC 6.3.2.1). Catalysed by pantoate--beta-alanine ligase: SG0487.
L-Aspartate => beta-Alanine. L-Aspartate <=> beta-Alanine + CO2 (R00489, EC 4.1.1.11). Catalysed by aspartate 1-decarboxylase: SG0486.
